Pentose phosphate pathway in Candidatus Chryseobacterium massiliense

Class: Carbohydrate degradation. Proteins placed by automatic annotation (unreviewed entries).

Sub-pathway: D-glyceraldehyde 3-phosphate and beta-D-fructose 6-phosphate from D-ribose 5-phosphate and D-xylulose 5-phosphate (non-oxidative stage)
Step 2 of 3: transaldolase (EC 2.2.1.2). Genes: fsa (DRF68_10110, A0A3D9B822)
  D-sedoheptulose 7-phosphate + D-glyceraldehyde 3-phosphate = D-erythrose 4-phosphate + beta-D-fructose 6-phosphate [RHEA:17053]

Sub-pathway: D-ribulose 5-phosphate from D-glucose 6-phosphate (oxidative stage)
Step 1 of 3: glucose-6-phosphate dehydrogenase (NADP(+)) (EC 1.1.1.49); glucose-6-phosphate dehydrogenase [NAD(P)(+)] (EC 1.1.1.363). Genes: zwf (DRF68_11820, A0A3D9B459)
  D-glucose 6-phosphate + NADP(+) = 6-phospho-D-glucono-1,5-lactone + NADPH + H(+) [RHEA:15841]
Step 2 of 3: 6-phosphogluconolactonase (EC 3.1.1.31). Genes: pgl (DRF68_11815, A0A3D9B593)
  6-phospho-D-glucono-1,5-lactone + H2O = 6-phospho-D-gluconate + H(+) [RHEA:12556]
Step 3 of 3: phosphogluconate dehydrogenase (NADP(+)-dependent, decarboxylating) (EC 1.1.1.44). Genes: DRF68_11825 (A0A3D9B409)
  6-phospho-D-gluconate + NADP(+) = D-ribulose 5-phosphate + CO2 + NADPH [RHEA:10116]
